baicalein metabolism

Organism: Eucalyptus grandis
Source: EgrandisCyc enzyme list, placed on PMN pathways by enzyme name (computationally predicted pathway/genome database)

Identifier: PWY-7212
Pathway class: Flavone Biosynthesis
Linked pathways: baicalin -> baicalein degradation (hydrogen peroxide detoxification); chrysin -> chrysin biosynthesis
Expected taxonomic range: Viridiplantae
Expected taxonomic range: Viridiplantae
References: PMID 20708926, 7312987, 1313232, 9066718, 8390669, 23339711, 10724177, 8593473, 10872235, 10858442

Summary (from the reference record of this pathway):
Scutellaria baicalensis (Baikal skullcap), a species of the Lamiacea family, belongs to the 50 most important medicinal herbs used in traditional Chinese medicine. Especially the roots of this plant are rich on flavones which are characteristic tracer compounds in Scutellaria plants. The flavone aglycones and glucuronides baicalin, baicalein, wogonin 7-O-β-D-glucuronate and wogonin (see wogonin metabolism) are the most extensively studied flavones from Scutellaria and have shown interesting pharmacological properties [PMID 20708926]. Baicalein is more effective than baicalin and has demonstrated antibacterial [PMID 7312987], antiviral [PMID 1313232] and anticancer [PMID 9066718] properties. In addition baicalein was shown to stimulate the chloride secretion in marine vertebrates [PMID 8390669] and activates transcription factors involved in signaling pathways [PMID 23339711]. The metabolism of baicalein comprises 7-O-glucurosylation [PMID 10724177], deglucuronidation, [PMID 8593473], [PMID 10858442] and 7-O-glucosylation [PMID 10872235] reactions. Notably, the baicalin glucurosidase will generate more baicalein, which is usually present in Scutellaria at much lower concentrations than baicalin and might be a first plant defense response to deter pathogens [PMID 20708926]. Moreover, it appears that the baicalin glucurosidase reaction is involved in a novel hydrogen peroxide detoxification pathway (see baicalein degradation (hydrogen peroxide detoxification)).

Steps:
1. baicalin + H2O => baicalein + D-glucopyranuronate (EC 3.2.1.167; RXN-11760)
   no enzyme is linked to this step in the database
   follows step 3
2. chrysin + NADPH + dioxygen + 2 H+ => baicalein + NADP+ + H2O (EC 1.14.13.-; RXN-14237)
   no enzyme is linked to this step in the database
3. UDP-α-D-glucuronate + baicalein => H+ + UDP + baicalin (EC 2.4.1.253; RXN-11755)
   enzyme: baicalein 7-O-glucuronosyltransferase, encoded by Eucgr.A02710
   follows step 1
4. UDP-α-D-glucose + baicalein => baicalein 7-O-β-D-glucoside + UDP + H+ (EC 2.4.1.-; RXN-14238)
   no enzyme is linked to this step in the database
   follows step 1, 2

Genes (1): Eucgr.A02710
